# Thiamine metabolism - Halopiger xanaduensis
KEGG pathway hxa00730
Organism: Halopiger xanaduensis (Prokaryotes > Archaea > Methanobacteriota > Halopiger)
Genes are placed on KEGG's reference pathway by orthology. The organism may not use every step.
Class: Metabolism > Metabolism of cofactors and vitamins

[Thiamine biosynthesis, archaea, AIR (+ NAD+) => TMP/TPP (module M00896, complete in this genome)]
1) Glycine + NAD+ => ADP-5-ethyl-4-methylthiazole-2-carboxylate. NAD+ + Glycine + Hydrogen sulfide <=> Nicotinamide + ADP-5-ethyl-4-methylthiazole-2-carboxylate + 3 H2O (R12026, EC 2.4.2.59). Catalysed by sulfide-dependent adenosine diphosphate thiazole synthase: Halxa_2863.
2) ADP-5-ethyl-4-methylthiazole-2-carboxylate => 2-(2-Carboxy-4-methylthiazol-5-yl)ethyl phosphate. Reaction R10711. No gene is listed for this step.
3) New starting compound: Aminoimidazole ribotide => 4-Amino-2-methyl-5-(phosphooxymethyl)pyrimidine. Aminoimidazole ribotide + S-Adenosyl-L-methionine <=> 4-Amino-2-methyl-5-(phosphooxymethyl)pyrimidine + 5'-Deoxyadenosine + L-Methionine + Formate + CO (R03472, EC 4.1.99.17). Catalysed by phosphomethylpyrimidine synthase: Halxa_3896.
4) 4-Amino-2-methyl-5-(phosphooxymethyl)pyrimidine => 4-Amino-5-hydroxymethyl-2-methylpyrimidine diphosphate. ATP + 4-Amino-2-methyl-5-(phosphooxymethyl)pyrimidine <=> ADP + 4-Amino-5-hydroxymethyl-2-methylpyrimidine diphosphate (R04509, EC 2.7.4.7). Catalysed by hydroxymethylpyrimidine kinase / phosphomethylpyrimidine kinase / thiamine-phosphate diphosphorylase: Halxa_2106.
5) 4-Amino-5-hydroxymethyl-2-methylpyrimidine diphosphate + 2-(2-Carboxy-4-methylthiazol-5-yl)ethyl phosphate => Thiamin monophosphate. 4-Amino-5-hydroxymethyl-2-methylpyrimidine diphosphate + 2-(2-Carboxy-4-methylthiazol-5-yl)ethyl phosphate <=> Thiamin monophosphate + Diphosphate + CO2 (R10712, EC 2.5.1.3). Catalysed by thiamine-phosphate pyrophosphorylase: Halxa_1354; hydroxymethylpyrimidine kinase / phosphomethylpyrimidine kinase / thiamine-phosphate diphosphorylase: Halxa_2106.
6) Thiamin monophosphate => Thiamin diphosphate. ATP + Thiamin monophosphate <=> ADP + Thiamin diphosphate (R00617, EC 2.7.4.16). Catalysed by thiamine-monophosphate kinase: Halxa_3467.

[Thiamine salvage pathway, HMP/HET => TMP (module M00899, complete in this genome)]
1) 5-(2-Hydroxyethyl)-4-methylthiazole => 4-Methyl-5-(2-phosphooxyethyl)thiazole. ATP + 5-(2-Hydroxyethyl)-4-methylthiazole <=> ADP + 4-Methyl-5-(2-phosphooxyethyl)thiazole (R04448, EC 2.7.1.50). Catalysed by hydroxyethylthiazole kinase: Halxa_1353.
2) New starting compound: 4-Amino-5-hydroxymethyl-2-methylpyrimidine => 4-Amino-2-methyl-5-(phosphooxymethyl)pyrimidine. ATP + 4-Amino-5-hydroxymethyl-2-methylpyrimidine <=> ADP + 4-Amino-2-methyl-5-(phosphooxymethyl)pyrimidine (R03471, EC 2.7.1.49). Catalysed by hydroxymethylpyrimidine kinase / phosphomethylpyrimidine kinase / thiamine-phosphate diphosphorylase: Halxa_2106.
3) 4-Amino-2-methyl-5-(phosphooxymethyl)pyrimidine => 4-Amino-5-hydroxymethyl-2-methylpyrimidine diphosphate. Reaction R04509 (Halxa_2106), as in step 4 of module M00896.
4) 4-Amino-5-hydroxymethyl-2-methylpyrimidine diphosphate + 4-Methyl-5-(2-phosphooxyethyl)thiazole => Thiamin monophosphate. 4-Amino-5-hydroxymethyl-2-methylpyrimidine diphosphate + 4-Methyl-5-(2-phosphooxyethyl)thiazole <=> Diphosphate + Thiamin monophosphate (R03223, EC 2.5.1.3). Catalysed by thiamine-phosphate pyrophosphorylase: Halxa_1354; hydroxymethylpyrimidine kinase / phosphomethylpyrimidine kinase / thiamine-phosphate diphosphorylase: Halxa_2106.

[Further reactions]
  Adenylyl-[sulfur-carrier protein] => Thiocarboxy-[sulfur-carrier protein]. [Enzyme]-S-sulfanylcysteine + Adenylyl-[sulfur-carrier protein] + Reduced acceptor <=> AMP + Thiocarboxy-[sulfur-carrier protein] + [Enzyme]-cysteine + Acceptor (R07461, EC 2.8.1.4). Catalysed by tRNA uracil 4-sulfurtransferase: Halxa_3187.
  Thiamin monophosphate => Thiamine. Thiamin monophosphate + H2O <=> Thiamine + Orthophosphate (R02135, EC 3.1.3.1). Catalysed by alkaline phosphatase: Halxa_1473.
  Thiamin diphosphate => Thiamin triphosphate. Thiamin diphosphate + ADP <=> Thiamin triphosphate + AMP (R11319, EC 2.7.4.3). Catalysed by adenylate kinase: Halxa_0935.
  Thiamine => 4-Amino-5-hydroxymethyl-2-methylpyrimidine + 5-(2-Hydroxyethyl)-4-methylthiazole. Thiamine + H2O <=> 4-Amino-5-hydroxymethyl-2-methylpyrimidine + 5-(2-Hydroxyethyl)-4-methylthiazole + H+ (R02133, EC 3.5.99.2). Catalysed by thiaminase (transcriptional activator TenA): Halxa_2795.
  4-Amino-5-aminomethyl-2-methylpyrimidine => 4-Amino-5-hydroxymethyl-2-methylpyrimidine. 4-Amino-5-aminomethyl-2-methylpyrimidine + H2O <=> 4-Amino-5-hydroxymethyl-2-methylpyrimidine + Ammonia (R09993, EC 3.5.99.2). Catalysed by thiaminase (transcriptional activator TenA): Halxa_2795.

[Modules complete in this genome]
  Thiamine biosynthesis, archaea, AIR (+ NAD+) => TMP/TPP (M00896)
  Thiamine salvage pathway, HMP/HET => TMP (M00899)
